Sphingolipid metabolism in Colletotrichum simmondsii

Class: Lipid metabolism. Proteins placed by automatic annotation (unreviewed entries).

Member: sphingolipid 4-desaturase (EC 1.14.19.17). Genes: CSIM01_12704 (A0A135T9L2)
  an N-acylsphinganine + 2 Fe(II)-[cytochrome b5] + O2 + 2 H(+) = an N-acylsphing-4-enine + 2 Fe(III)-[cytochrome b5] + 2 H2O [RHEA:46544]
Other members. Genes: CSIM01_02982 (A0A135RSL0), CSIM01_03217 (A0A135SBL0), CSIM01_03961 (A0A135TNV6)
